Organism: Brugia malayi. Proteins placed by automatic annotation (unreviewed entries).

Sub-pathway: dimethylallyl diphosphate from isopentenyl diphosphate
Step 1 of 1: isopentenyl-diphosphate Delta-isomerase (EC 5.3.3.2). Genes: bma-idi-1 (Bm13665, A0A0H5RZH3)
  isopentenyl diphosphate = dimethylallyl diphosphate [RHEA:23284]

Pathway: dimethylallyl diphosphate biosynthesis (isoprenoid biosynthesis) in Brugia malayi.
